A KEGG organism pathway
Organism: Kribbella qitaiheensis (Prokaryotes > Bacteria > Actinomycetota > Kribbella)
Projected from a reference pathway through KEGG orthologs, so not all of it need apply to this organism.

Interactions and regulation (reference wiring, genes placed by orthology):
- Vancomycin is linked to F1D05_26450 [vanSAc] (relation type not given).

Genes:
- F1D05_26450: HAMP domain-containing histidine kinase [K18351; EC 2.7.13.3]
- F1D05_24240: M15 family metallopeptidase [K08641; EC 3.4.13.22]
- vanX (F1D05_26440): D-Ala-D-Ala dipeptidase VanX [K08641; EC 3.4.13.22]
- F1D05_06495: D-alanine--D-alanine ligase [K01921; EC 6.3.2.4]
- F1D05_10335: ATP-grasp domain-containing protein [K01921; EC 6.3.2.4]
- F1D05_24245: D-alanine--D-alanine ligase [K01921; EC 6.3.2.4]
- alr (F1D05_14855): alanine racemase [K01775; EC 5.1.1.1]
- alr (F1D05_24250): alanine racemase [K01775; EC 5.1.1.1]
- vanH (F1D05_26430): D-lactate dehydrogenase VanH [K18347; EC 1.1.1.-]
- vanA (F1D05_26435): D-alanine--(R)-lactate ligase [K15739; EC 6.1.2.1]
- F1D05_10325: UDP-N-acetylmuramoyl-tripeptide--D-alanyl-D-alanine ligase [K01929; EC 6.3.2.10]
- F1D05_34900: UDP-N-acetylmuramoyl-tripeptide--D-alanyl-D-alanine ligase [K01929; EC 6.3.2.10]
- F1D05_16330: phospho-N-acetylmuramoyl-pentapeptide-transferase [K01000; EC 2.7.8.13]
- F1D05_34905: phospho-N-acetylmuramoyl-pentapeptide-transferase [K01000; EC 2.7.8.13]
- murG (F1D05_34920): undecaprenyldiphospho-muramoylpentapeptide beta-N-acetylglucosaminyltransferase [K02563; EC 2.4.1.227]
- F1D05_24470: peptidase M15 [K07260; EC 3.4.17.14]
- F1D05_26460: M15 family metallopeptidase [K07260; EC 3.4.17.14]
- F1D05_27740: vancomycin resistance protein [K18346]

Name of this pathway: Vancomycin resistance - Kribbella qitaiheensis
KEGG pathway kqi01502
Class: Human Diseases > Drug resistance: antimicrobial
